Adenine and Adenosine Salvage II (PW549022)

Organism: Raoultella planticola ATCC 33531
Category: Metabolic
Propagated by homology from PW002071

Description
The salvage of adenine begins with adenine being transporter into the cytosol through a adeP hydrogen symporter. Once in the cytosol adenine is degraded by reacting with a ribose-1-phosphate through an adenosine phosphorylase resulting in the release of a phosphate and adenosine. Adenosine is then deaminated by reacting with water, a hydrogen ion and an adenosine deaminase resulting in the release of an ammonium and a inosine . Inosine can then be phosphorylated through an ATP driven inosine kinase resulting in the release of an ADP, a hydrogen ion and a IMP

Compounds and other labels in the diagram
Adenine; Adenosine; Adenosine diphosphate; Adenosine triphosphate; Ammonium; Aspartate; Hydrogen Ion; Inosine; Inosinic acid; Phosphate; Ribose 1-phosphate; Water